Tetrahydrofolate interconversion in Thermoanaerobacter pseudethanolicus ATCC 33223

Class: One-carbon metabolism. Proteins placed by automatic annotation (unreviewed entries).

Member: methylenetetrahydrofolate reductase (NADH) (EC 1.5.1.54); methylenetetrahydrofolate reductase [NAD(P)H] (EC 1.5.1.20). Genes: Teth39_0696 (B0K7V9)
  (6S)-5-methyl-5,6,7,8-tetrahydrofolate + NAD(+) = (6R)-5,10-methylene-5,6,7,8-tetrahydrofolate + NADH + H(+) [RHEA:19821]
Member: methylenetetrahydrofolate dehydrogenase (NADP(+)) (EC 1.5.1.5); methenyltetrahydrofolate cyclohydrolase (EC 3.5.4.9). Genes: folD (Teth39_1098, B0K9E0)
  (6R)-5,10-methylene-5,6,7,8-tetrahydrofolate + NADP(+) = (6R)-5,10-methenyltetrahydrofolate + NADPH [RHEA:22812]
  (6R)-5,10-methenyltetrahydrofolate + H2O = (6R)-10-formyltetrahydrofolate + H(+) [RHEA:23700]
